One subsystem of KBase model GCF_000828915.1, a genome-scale metabolic model of Serpentinimonas maccroryi: 18 reactions and 11 genes.
The model file names no subsystems; reactions are grouped by the subsystem or pathway that their identifiers have in BiGG, VMH, KEGG or MetaCyc, so a group may be only a fragment of its pathway.

reaction | equation | compartment | EC | gene rule | PMID
phosphoenolpyruvate:D-arabinose-5-phosphate C-(1-carboxyvinyl)transferase (phosphate-hydrolysing, 2-carboxy-2-oxoethyl-forming) | H2O + Phosphoenolpyruvate + D-Arabinose5-phosphate -> Phosphate + 3-Deoxy-D-manno-octulosonate8-phosphate | cytosol | 2.5.1.55, 4.1.2.16 | SMCB_RS07120 | -
3-Deoxy-D-manno-octulosonate-8-phosphate 8-phosphohydrolase | H2O + 3-Deoxy-D-manno-octulosonate8-phosphate -> Phosphate + KDO | cytosol | 3.1.3.45 | SMCB_RS09010 | -
CTP:3-deoxy-D-manno-octulosonate cytidylyltransferase | CTP + KDO -> PPi + H+ + CMP-KDO | cytosol | 2.7.7.38 | SMCB_RS05050 | -
CMP-3-deoxy-D-manno-oct-2-ulosonate:(KDO)-lipid IVA 3-deoxy-D-manno-oct-2-ulosonate transferase | CMP-KDO + KDO-lipid IV(A) -> CMP + H+ + kdo2-lipid iva | cytosol | 2.4.99.13 | - | -
Endotoxin Synthesis (lauroyl transferase) | kdo2-lipid iva + Dodecanoyl-ACP -> Lauroyl-KDO2-lipid IV(A) + ACP | cytosol | 2.3.1.-, 2.3.1.241 | SMCB_RS11035 and SMCB_RS09410 | -
Endotoxin Synthesis (myristoyl transferase) | Lauroyl-KDO2-lipid IV(A) + Myristoyl-ACP -> kdo2-lipid a + ACP | cytosol | 2.3.1.- | - | -
CMP-3-deoxy-D-manno-oct-2-ulosonate:lipid IVA 3-deoxy-D-manno-oct-2-ulosonate transferase | CMP-KDO + Lipid IV(A) -> CMP + H+ + KDO-lipid IV(A) | cytosol | 2.4.99.12 | - | -
(R)-3-Hydroxytetradecanoly-[acyl-carrier-protein]:UDP-N-acetyl-glucosamine 3-O-(3-hydroxytetradecanoyl)transferase | UDP-N-acetylglucosamine + H+ + HMA -> UDP-3-O-(beta-hydroxymyristoyl)-N-acetylglucosamine + ACP | cytosol | 2.3.1.129 | SMCB_RS06560 | -
UDP-3-O-[(3R)-3-hydroxymyristoyl]-N-acetylglucosamine amidohydrolase | H2O + UDP-3-O-(beta-hydroxymyristoyl)-N-acetylglucosamine <-> Acetate + UDP-3-O-(beta-hydroxymyristoyl)-D-glucosamine | cytosol | 3.5.1.108 | SMCB_RS10025 | -
(3R)-3-hydroxymyristoyl-[acyl-carrier protein]:UDP-3-O-[(3R)-3-hydroxymyristoyl]-alpha-D-glucosamine N-acetyltransferase | UDP-3-O-(beta-hydroxymyristoyl)-D-glucosamine + HMA -> UDP-2,3-bis(3-hydroxytetradecanoyl)glucosamine + ACP | cytosol | 2.3.1.191 | SMCB_RS06570 | -
UDP-2,3-bis(3-hydroxytetradecanoyl)glucosamine:2,3-bis-(3-hydroxytetradecanoyl)-alpha-D-glucosaminyl-1-phosphate 2,3-bis(3-hydroxytetradecanoyl)-glucosaminyltransferase | UDP-2,3-bis(3-hydroxytetradecanoyl)glucosamine + Lipid X <-> UDP + Lipid A disaccharide | cytosol | 2.4.1.182 | SMCB_RS06545 | -
ATP:2,3,2',3'-tetrakis(3-hydroxytetradecanoyl)-D-glucosaminyl-beta-D-1,6-glucosaminyl-alpha-phosphate 4-O'-phosphotransferase | ATP + Lipid A disaccharide <-> ADP + H+ + Lipid IV(A) | cytosol | 2.7.1.130 | SMCB_RS05040 | -
UDP-2,3-bis[(3R)-3-hydroxymyristoyl]-alpha-D-glucosamine 2,3-bis[(3R)-3-hydroxymyristoyl]-beta-D-glucosaminyl 1-phosphate phosphohydrolase | H2O + UDP-2,3-bis(3-hydroxytetradecanoyl)glucosamine -> 2 H+ + UMP + Lipid X | cytosol | 3.6.1.54 | SMCB_RS05860 | -
D-glycero-beta-D-manno-heptose-7-phosphate aldose-ketose-isomerase | Sedoheptulose7-phosphate -> D-Glycero-D-manno-heptose7-phosphate | cytosol | 5.3.1.28 | - | -
ATP:D-glycero-beta-D-manno-heptose 7-phosphate 1-phosphotransferase | ATP + D-Glycero-D-manno-heptose7-phosphate -> ADP + H+ + D-Glycero-D-manno-heptose1-7-bisphosphate | cytosol | 2.7.1.167 | - | -
D-glycero-beta-D-manno-heptose 1,7-bisphosphate 7-phosphohydrolase | H2O + D-Glycero-D-manno-heptose1-7-bisphosphate -> Phosphate + D-Glycero-D-manno-heptose1-phosphate | cytosol | 3.1.3.82 | - | -
ATP:D-glycero-beta-D-manno-heptose 1-phosphate adenylyltransferase | ATP + D-Glycero-D-manno-heptose1-phosphate -> PPi + ADP-D-glycero-D-manno-heptose | cytosol | 2.7.7.70 | - | -
ADP-D-glycero-D-manno-heptose 6-epimerase | ADP-D-glycero-D-manno-heptose -> ADP-L-glycero-D-manno-heptose | cytosol | 5.1.3.20 | - | -

Subsystem: Lipopolysaccharide biosynthesis